L-lysine degradation via saccharopine pathway in Edwardsiella tarda FL6-60

Class: Amino-acid degradation. Proteins placed by automatic annotation (unreviewed entries).

Sub-pathway: glutaryl-CoA from L-lysine
Step 6 of 6: dihydrolipoyllysine-residue succinyltransferase (EC 2.3.1.61). Genes: ETAF_2324 (A0A0H3DUV2)
  N(6)-[(R)-dihydrolipoyl]-L-lysyl-[protein] + succinyl-CoA = N(6)-[(R)-S(8)-succinyldihydrolipoyl]-L-lysyl-[protein] + CoA [RHEA:15213]
